# Il2
Organism: Rattus norvegicus (translated from human by orthology)
Evidence: text mining, prediction, high-throughput screens or automatic expansion of pathway diagrams; not curated as such by hand
Identifier: P17108
Protein name: Interleukin-2

Text-mined or predicted regulation:
- Prdm1 represses transcription of Il2 [ExTRI, GEREDB; PMID 17182561, 18725523, 22585398, 23129528, 24019486, 9110979]
- Gfi1 induces transcription of Il2 [ExTRI; PMID 8441411, 8962093, 9566867]
- Nr0b2 (Nuclear receptor subfamily 0 group B member 2) induces transcription of Il2 [ExTRI; PMID 10458769, 11021818, 15170389]
- Ssrp1 (FACT complex subunit SSRP1) induces transcription of Il2 [ExTRI; PMID 12783879, 18707018, 7819141]
- A0A8I5ZY95 induces transcription of Il2 [ExTRI; PMID 11486019, 1349016]
- A6HTZ6 induces transcription of Il2 [ExTRI; PMID 8943338, 9121484]
- Batf3 represses transcription of Il2 [ExTRI, GEREDB; PMID 10878360, 12087103]
- Bcl11b induces transcription of Il2 [ExTRI, GEREDB; PMID 16809611, 18831712]
- Mef2a induces transcription of Il2 [ExTRI; PMID 14722108, 17559812]
- Tbp regulates transcription of Il2 [PAZAR, DoRothEA confidence D; PMID 1707162, 2848811]
- Tp63 (Tumor protein 63) induces transcription of Il2 [ExTRI; PMID 2196176, 9032395]
- A0A0G2JSI8 induces transcription of Il2 [ExTRI, RegNetwork, TRED, DoRothEA confidence D; PMID 22890720]
- A0A0G2JTJ9 induces transcription of Il2 [ExTRI; PMID 10973979]
- A0A0G2K331 induces transcription of Il2 [ExTRI; PMID 10878360]
- A0A0G2K8H8 induces transcription of Il2 [ExTRI; PMID 8234287]
- A6HE26 induces transcription of Il2 [ExTRI; PMID 8773576]
- A6HG30 induces transcription of Il2 [ExTRI; PMID 15833813]
- A6IPW7 induces transcription of Il2 [ExTRI; PMID 7565732]
- A6J8V5 induces transcription of Il2 [ExTRI; PMID 20235165]
- A6JL60 induces transcription of Il2 [ExTRI; PMID 19116932]
- A6K6Z2 induces transcription of Il2 [GEREDB; PMID 15031210]
- Bcl6 induces transcription of Il2 [ExTRI; PMID 24550509]
- Bhlhe40 induces transcription of Il2 [GEREDB; PMID 19589260]
- Cebpb (CCAAT/enhancer-binding protein beta) induces transcription of Il2 [ExTRI; PMID 11385624]
- D4A1T1 induces transcription of Il2 [ExTRI; PMID 21051540]
- Eomes induces transcription of Il2 [ExTRI; PMID 24006458]
- Esr1 induces transcription of Il2 [ExTRI; PMID 11917142]
- F1M7H3 represses transcription of Il2 [ExTRI, GEREDB; PMID 20471682]
- Hbp1 induces transcription of Il2 [ExTRI; PMID 23195496]
- Hivep3 induces transcription of Il2 [GEREDB; PMID 14707112]
- Kat7 (Histone acetyltransferase KAT7) induces transcription of Il2 [ExTRI; PMID 11313336]
- Ncor1 represses transcription of Il2 [ExTRI, GEREDB; PMID 17559812]
- Nfatc4 (Nuclear factor of activated T-cells, cytoplasmic 4) induces transcription of Il2 [ExTRI; PMID 17118192]
- Nr1h4 represses transcription of Il2 [GEREDB; PMID 19864602]
- Nr2c2 induces transcription of Il2 [ExTRI; PMID 16293250]
- Nr4a3 (Nuclear receptor subfamily 4 group A member 3) induces transcription of Il2 [ExTRI; PMID 10382746]
- Pax5 induces transcription of Il2 [ExTRI; PMID 10336503]
- Prdm2 induces transcription of Il2 [ExTRI; PMID 18025173]
- Rara induces transcription of Il2 [ExTRI, RegNetwork, TRED, DoRothEA confidence D; PMID 1652063]
- Usf2 induces transcription of Il2 [ExTRI; PMID 14660677]
- Zgpat (Zinc finger CCCH-type with G patch domain-containing protein) induces transcription of Il2 [ExTRI; PMID 7673240]
- Transcription factors without a cited paper, each regulates transcription of Il2: A0A8I6A7Z0, A6KCU0 [RegNetwork, TRED, DoRothEA confidence D]; Foxa1 [HOCOMOCO, PAZAR, DoRothEA confidence C]; Gata2, Hnf4a [PAZAR, DoRothEA confidence D]; Zfp90 [IntAct, DoRothEA confidence D]